Organism: Populus trichocarpa
Source: PlantGSEA

Genes (2):
Potri.018G003100 Potri.018G145700

Gene list: KEGG_L-ARABINOKINASE
L-arabinokinase
